Glycolysis in Spiroplasma chrysopicola DF-1

Genome GCF_000400935.1 (Mycoplasmota); 9 of 18 orthologous groups present.

- Pgi, Glucose-6-phosphate isomerase (COG0166; EC 5.3.1.9): SCHRY_RS00900 (WP_016338590.1, 426 aa)
- PfkA, 6-phosphofructokinase, ATP- or PPi-dependent (COG0205; EC 2.7.1.11;EC 2.7.1.90): SCHRY_RS03230 (WP_016339038.1, 326 aa)
- Fba, Fructose bisphosphate aldolase, class II (COG0191; EC 4.1.2.13): SCHRY_RS04110 (WP_016339202.1, 282 aa), SCHRY_RS05100 (WP_016339392.1, 296 aa)
- TpiA, Triosephosphate isomerase (COG0149; EC 5.3.1.1): SCHRY_RS00665 (WP_041611847.1, 245 aa)
- GapA, Glyceraldehyde-3-phosphate dehydrogenase (COG0057; EC 1.2.1.12): SCHRY_RS00720 (WP_016338554.1, 332 aa)
- Pgk, 3-phosphoglycerate kinase (COG0126; EC 2.7.2.3): SCHRY_RS00635 (WP_016338538.1, 411 aa)
- GpmI, Phosphoglycerate mutase, BPG-independent (COG0696; EC 5.4.2.12): SCHRY_RS01505 (WP_016338708.1, 525 aa)
- Eno, Enolase (COG0148; EC 4.2.1.11): SCHRY_RS03755 (WP_016339142.1, 458 aa)
- PykF, Pyruvate kinase (COG0469; EC 2.7.1.40): SCHRY_RS03225 (WP_016339037.1, 478 aa)
Not found in this genome: Glk (COG0837), Hxk (COG5026), OxdD (COG2140), RbsK (COG0524), Pfk2 (COG4809), Fba1 (COG3588), FbaB (COG1830), GpmA (COG0588), ApgM (COG3635)
